Organism: Brachybacterium avium. Proteins placed by automatic annotation (unreviewed entries).

Other members. Genes: CFK39_14560 (A0A220UFA9)

Pathway: protein glycosylation (protein modification) in Brachybacterium avium.
